AGORA2 Eggerthella lenta DSM 15644: Folate metabolism
Organism: Eggerthella lenta DSM 15644
21 reactions and 22 genes.

reaction | equation | compartment | EC | gene rule | PMID
5-Formyltetrahydrofolate:L-glutamate N-formiminotransferase | 5-formyltetrahydrofolate(2-) + L-glutamate <-> proton + N-Formyl-L-glutamate + 5,6,7,8-Tetrahydrofolate | cytosol | - | Eggerthella_lenta_DSM15644.CDS.1501_CDS or Eggerthella_lenta_DSM15644.CDS.1501 | -
TetrahydrofolateL-glutamate gamma-ligase (ADP-forming) | ATP + L-glutamate + 5,6,7,8-Tetrahydrofolate -> ADP + proton + hydrogenphosphate + Tetrahydrofolyl-[Glu](2) | cytosol | 6.3.2.17 | (Eggerthella_lenta_DSM15644.CDS.1144_CDS or Eggerthella_lenta_DSM15644.CDS.1144) and (Eggerthella_lenta_DSM15644.CDS.1144_CDS or Eggerthella_lenta_DSM15644.CDS.1144) | -
Formate-Tetrahydrofolate Ligase | ATP + Formate + 5,6,7,8-Tetrahydrofolate -> 10-Formyltetrahydrofolate + ADP + hydrogenphosphate | cytosol | 6.3.2.17 | Eggerthella_lenta_DSM15644.CDS.2266 or Eggerthella_lenta_DSM15644.CDS.2266_CDS | -
Folylpolyglutamate Synthetase (10Fthf) | 10-Formyltetrahydrofolate + ATP + 4 L-glutamate -> 10-formyltetrahydrofolate-[Glu](5) + ADP + 3 Water + proton + hydrogenphosphate | cytosol | 6.3.2.17 | (Eggerthella_lenta_DSM15644.CDS.1144_CDS or Eggerthella_lenta_DSM15644.CDS.1144) and (Eggerthella_lenta_DSM15644.CDS.1144_CDS or Eggerthella_lenta_DSM15644.CDS.1144) | -
Methenyltetrahydrofolate Cyclohydrolase | Water + 5,10-Methenyltetrahydrofolate <-> 10-Formyltetrahydrofolate + proton | cytosol | 3.5.4.9 | (Eggerthella_lenta_DSM15644.CDS.2266_CDS or Eggerthella_lenta_DSM15644.CDS.2266) or ((Eggerthella_lenta_DSM15644.CDS.2270_CDS or Eggerthella_lenta_DSM15644.CDS.2270) and (Eggerthella_lenta_DSM15644.CDS.2270_CDS or Eggerthella_lenta_DSM15644.CDS.2270)) | -
Glutamate formiminotransferase (EC 2.1.2.5) @ Glutamate formyltransferase | 5-Formiminotetrahydrofolate + L-glutamate <-> N-Formimidoyl-L-glutamate + proton + 5,6,7,8-Tetrahydrofolate | cytosol | 2.1.2.5 | Eggerthella_lenta_DSM15644.CDS.1501 or Eggerthella_lenta_DSM15644.CDS.1501_CDS | -
Glycine Cleavage System | Glycine + Nicotinamide adenine dinucleotide + 5,6,7,8-Tetrahydrofolate -> Carbon dioxide + 5,10-Methylenetetrahydrofolate + Nicotinamide adenine dinucleotide - reduced + Ammonium | cytosol | 2.1.2.10 | Eggerthella_lenta_DSM15644.CDS.2730_CDS or Eggerthella_lenta_DSM15644.CDS.2730 | -
Methylenetetrahydrofolate Dehydrogenase (NADP) | 5,10-Methylenetetrahydrofolate + Nicotinamide adenine dinucleotide phosphate <-> 5,10-Methenyltetrahydrofolate + Nicotinamide adenine dinucleotide phosphate - reduced | cytosol | 1.5.1.5 | (Eggerthella_lenta_DSM15644.CDS.2270_CDS or Eggerthella_lenta_DSM15644.CDS.2270) and (Eggerthella_lenta_DSM15644.CDS.2270_CDS or Eggerthella_lenta_DSM15644.CDS.2270) | -
aminomethyltransferase | 5-formyltetrahydrofolate(2-) + proton <-> Water + 5,10-Methenyltetrahydrofolate | cytosol | - | Eggerthella_lenta_DSM15644.CDS.2730 or Eggerthella_lenta_DSM15644.CDS.2730_CDS | -
Formiminotetrahydrofolate Cyclodeaminase (Ec 4.3.1.4) | 5-Formiminotetrahydrofolate + 2 proton <-> 5,10-Methenyltetrahydrofolate + Ammonium | cytosol | 3.2.1.18 | Eggerthella_lenta_DSM15644.CDS.2269_CDS or Eggerthella_lenta_DSM15644.CDS.2269 | -
rxn03005 | N2-Formyl-N1-(5-phospho-D-ribosyl)glycinamide + 2 proton + 5,6,7,8-Tetrahydrofolate <-> N1-(5-Phospho-D-ribosyl)glycinamide + Water + 5,10-Methenyltetrahydrofolate | cytosol | - | Eggerthella_lenta_DSM15644.CDS.2730_CDS or Eggerthella_lenta_DSM15644.CDS.2730 | -
Meso-diaminopimelate D-dehydrogenase | meso-2,6-Diaminoheptanedioate + Water + Nicotinamide adenine dinucleotide phosphate <-> proton + L-2-Amino-6-oxopimelate + Nicotinamide adenine dinucleotide phosphate - reduced + Ammonium | cytosol | 1.4.1.16 | Eggerthella_lenta_DSM15644.CDS.703_CDS or Eggerthella_lenta_DSM15644.CDS.703 | -
dihydropteroate synthase | 2-Amino-4-hydroxy-6-hydroxymethyl-7,8-dihydropteridine + 4-Aminobenzoate -> Dihydropteroate + Water | cytosol | 2.5.1.15 | Eggerthella_lenta_DSM15644.CDS.2233_CDS or Eggerthella_lenta_DSM15644.CDS.2233 | -
dihydrofolate synthase | ATP + Dihydropteroate + L-glutamate -> ADP + 7,8-Dihydrofolate + proton + hydrogenphosphate | cytosol | 6.3.2.12 | (Eggerthella_lenta_DSM15644.CDS.1144_CDS or Eggerthella_lenta_DSM15644.CDS.1144) and (Eggerthella_lenta_DSM15644.CDS.1144_CDS or Eggerthella_lenta_DSM15644.CDS.1144) | -
dihydropteroate synthase | 2-Amino-4-hydroxy-6-hydroxymethyl-7,8-dihydropteridine diphosphate + 4-Aminobenzoate -> Dihydropteroate + Diphosphate | cytosol | 2.5.1.15 | Eggerthella_lenta_DSM15644.CDS.2233 or Eggerthella_lenta_DSM15644.CDS.2233_CDS | -
tetrahydrofolate NADP oxidoreductase, reversed | Folate + proton + 2 Nicotinamide adenine dinucleotide phosphate - reduced -> 2 Nicotinamide adenine dinucleotide phosphate + 5,6,7,8-Tetrahydrofolate | cytosol | 1.5.1.3 | - | -
5-Formethyltetrahydrofolate Cyclo-Ligase | 5-formyltetrahydrofolate(2-) + ATP -> ADP + 5,10-Methenyltetrahydrofolate + hydrogenphosphate | cytosol | 6.3.3.2 | Eggerthella_lenta_DSM15644.CDS.2281_CDS or Eggerthella_lenta_DSM15644.CDS.2281 | -
GTP 7, 8-8, 9-Dihydrolase | GTP + Water -> Formamidopyrimidine nucleoside triphosphate | cytosol | 3.5.4.16 | (Eggerthella_lenta_DSM15644.CDS.3091_CDS or Eggerthella_lenta_DSM15644.CDS.3091) or (Eggerthella_lenta_DSM15644.CDS.455_CDS or Eggerthella_lenta_DSM15644.CDS.455) | -
Formamidopyrimidine Nucleoside Triphosphate 7, 8-8, 9-Dihydrolase | Formamidopyrimidine nucleoside triphosphate + Water -> 2,5-Diaminopyrimidine nucleoside triphosphate + Formate + proton | cytosol | 3.5.4.16 | (Eggerthella_lenta_DSM15644.CDS.3091_CDS or Eggerthella_lenta_DSM15644.CDS.3091) or (Eggerthella_lenta_DSM15644.CDS.455_CDS or Eggerthella_lenta_DSM15644.CDS.455) | -
GTP 7, 8-8, 9-Dihydrolase | 2,5-Diaminopyrimidine nucleoside triphosphate -> 2,5-Diamino-6-(5-triphosphoryl-3,4-trihydroxy-2-oxopentyl)- amino-4-oxopyrimidine | cytosol | 3.5.4.16 | (Eggerthella_lenta_DSM15644.CDS.3091_CDS or Eggerthella_lenta_DSM15644.CDS.3091) or (Eggerthella_lenta_DSM15644.CDS.455 or Eggerthella_lenta_DSM15644.CDS.455_CDS) | -
2-Amino-4-Hydroxy-6- (Erythro-1, 2, 3-Trihydroxypropyl) Dihydropteridine Triphosphate 7, 8-8, 9-Dihydrolase | 7,8-dihydroneopterin 3-triphosphate(4-) + Water -> 2,5-Diamino-6-(5-triphosphoryl-3,4-trihydroxy-2-oxopentyl)- amino-4-oxopyrimidine | cytosol | 3.5.4.16 | (Eggerthella_lenta_DSM15644.CDS.3091_CDS or Eggerthella_lenta_DSM15644.CDS.3091) or (Eggerthella_lenta_DSM15644.CDS.455_CDS or Eggerthella_lenta_DSM15644.CDS.455) | -